Gluconeogenesis in Massilia eurypsychrophila

Class: Carbohydrate biosynthesis. Proteins placed by automatic annotation (unreviewed entries).

Member: phosphoenolpyruvate carboxykinase (GTP) (EC 4.1.1.32). Genes: pckG (CR105_00405, A0A2G8TKY6)
  oxaloacetate + GTP = phosphoenolpyruvate + GDP + CO2 [RHEA:10388]
Member: pyruvate, water dikinase (EC 2.7.9.2). Genes: CR105_07485 (A0A2G8TJ18)
  pyruvate + ATP + H2O = phosphoenolpyruvate + AMP + phosphate + 2 H(+) [RHEA:11364]
Member: glucose-6-phosphate isomerase (EC 5.3.1.9). Genes: pgi (CR105_19470, A0A2G8TBS4)
  alpha-D-glucose 6-phosphate = beta-D-fructose 6-phosphate [RHEA:11816]
Member: triose-phosphate isomerase (EC 5.3.1.1). Genes: tpiA (CR105_14655, A0A2G8TE29)
  D-glyceraldehyde 3-phosphate = dihydroxyacetone phosphate [RHEA:18585]
